One subsystem of EMBL GEMs Aneurinibacillus thermoaerophilus L 420 91, a genome-scale metabolic model of Aneurinibacillus thermoaerophilus L 420 91: 3 reactions and 2 genes.
The model file names no subsystems; reactions are grouped by the subsystem or pathway that their identifiers have in BiGG, VMH, KEGG or MetaCyc, so a group may be only a fragment of its pathway.

1. Glycerate kinase, EC 2.7.1.31
   ATP + (R)-Glycerate → 3-Phospho-D-glycerate + ADP + H+  (cytosol)
   Genes: K3F53_RS03240 [WP_057899831_1]

2. Glycolate dehydrogenase (NAD), EC 1.1.1.79
   Glyoxylate + H+ + NADH → Glycolate + NAD+  (cytosol)
   Genes: WP_091260164.1

3. Glycolate dehydrogenase (NADP), EC 1.1.1.79
   Glyoxylate + H+ + NADPH → Glycolate + NADP+  (cytosol)
   Genes: WP_091260164.1

Subsystem: Glyoxylate Metabolism